# Tyrosine metabolism - Citrus x clementina (clementine)
KEGG pathway cic00350
Organism: Citrus x clementina (clementine) (Eukaryotes > Plants > Eudicots > Rue family)
Projected from a reference pathway through KEGG orthologs, so not all of it need apply to this organism.
Class: Metabolism > Amino acid metabolism

Tyrosine degradation, tyrosine => homogentisate (module M00044, complete in this genome):
(1) L-Tyrosine <=> 3-(4-Hydroxyphenyl)pyruvate. L-Tyrosine + 2-Oxoglutarate <=> 3-(4-Hydroxyphenyl)pyruvate + L-Glutamate (R00734, EC 2.6.1.1, 2.6.1.5, 2.6.1.9). Catalysed by aspartate aminotransferase, chloroplastic: CICLE_v10008224mg; tyrosine aminotransferase: CICLE_v10015303mg, CICLE_v10015358mg, CICLE_v10015356mg, CICLE_v10017643mg, CICLE_v10008448mg, CICLE_v10015280mg, CICLE_v10015371mg; histidinol-phosphate aminotransferase: CICLE_v10001274mg; aspartate aminotransferase, cytoplasmic: CICLE_v10008274mg, CICLE_v10010704mg, CICLE_v10008489mg; aspartate aminotransferase, mitochondrial: CICLE_v10015347mg, CICLE_v10011760mg; bifunctional aspartate aminotransferase and glutamate/aspartate-prephenate aminotransferase: CICLE_v10025279mg.
(2) 3-(4-Hydroxyphenyl)pyruvate => Homogentisate. 3-(4-Hydroxyphenyl)pyruvate + Oxygen <=> Homogentisate + CO2 (R02521, EC 1.13.11.27). Catalysed by 4-hydroxyphenylpyruvate dioxygenase: CICLE_v10031587mg.
(3) Homogentisate => 4-Maleylacetoacetate. Homogentisate + Oxygen <=> 4-Maleylacetoacetate (R02519, EC 1.13.11.5). Catalysed by homogentisate 1,2-dioxygenase: CICLE_v10008509mg.
(4) 4-Maleylacetoacetate <=> 4-Fumarylacetoacetate (R03181, EC 5.2.1.2). Catalysed by maleylacetoacetate isomerase: CICLE_v10002464mg, CICLE_v10002463mg, CICLE_v10022030mg.
(5) 4-Fumarylacetoacetate => Acetoacetate + Fumarate. Acetoacetate + Fumarate <=> 4-Fumarylacetoacetate + H2O (R01364, EC 3.7.1.2). Catalysed by fumarylacetoacetase: CICLE_v10015367mg.

Further reactions:
3,4-Dihydroxy-L-phenylalanine => Dopamine. 3,4-Dihydroxy-L-phenylalanine <=> Dopamine + CO2 (R02080, EC 4.1.1.28). Catalysed by aromatic-L-amino-acid/L-tryptophan decarboxylase: CICLE_v10014992mg, CICLE_v10033968mg, CICLE_v10025447mg, CICLE_v10025789mg, CICLE_v10000723mg, CICLE_v10025359mg, CICLE_v10020518mg, CICLE_v10018100mg.
L-Tyrosine => 3,4-Dihydroxy-L-phenylalanine. Oxygen + 2 L-Tyrosine <=> 2 3,4-Dihydroxy-L-phenylalanine (R00031, EC 1.10.3.1). Catalysed by polyphenol oxidase: CICLE_v10014693mg.
3,4-Dihydroxy-L-phenylalanine => Dopaquinone. Oxygen + 2 3,4-Dihydroxy-L-phenylalanine <=> 2 Dopaquinone + 2 H2O (R00045, EC 1.10.3.1). Catalysed by polyphenol oxidase: CICLE_v10014693mg.
L-Tyrosine => Tyramine. L-Tyrosine <=> Tyramine + CO2 (R00736, EC 4.1.1.28). Catalysed by aromatic-L-amino-acid/L-tryptophan decarboxylase: CICLE_v10014992mg, CICLE_v10033968mg, CICLE_v10025447mg, CICLE_v10025789mg, CICLE_v10000723mg, CICLE_v10025359mg, CICLE_v10020518mg, CICLE_v10018100mg.
Tyramine => 4-Hydroxyphenylacetaldehyde. Tyramine + H2O + Oxygen <=> 4-Hydroxyphenylacetaldehyde + Ammonia + Hydrogen peroxide (R02382, EC 1.4.3.21). Catalysed by primary-amine oxidase: CICLE_v10004484mg, CICLE_v10006614mg, CICLE_v10018950mg, CICLE_v10019032mg, CICLE_v10030749mg, CICLE_v10004473mg, CICLE_v10004511mg, CICLE_v10006554mg.
3-Fumarylpyruvate => Pyruvate + Fumarate. 3-Fumarylpyruvate + H2O <=> Fumarate + Pyruvate (R01085, EC 3.7.1.5). Catalysed by acylpyruvate hydrolase: CICLE_v10006277mg, CICLE_v10005665mg.
L-Tyrosine => Dopaquinone. 3,4-Dihydroxy-L-phenylalanine + L-Tyrosine + Oxygen <=> Dopaquinone + 3,4-Dihydroxy-L-phenylalanine + H2O (R02078, EC 1.10.3.1). Catalysed by polyphenol oxidase: CICLE_v10014693mg.
3-(4-Hydroxyphenyl)pyruvate <=> 2-Hydroxy-3-(4-hydroxyphenyl)propenoate (R03342, EC 5.3.2.1). Catalysed by phenylpyruvate tautomerase: CICLE_v10013125mg, CICLE_v10009962mg, CICLE_v10013158mg.
Dopamine => 3,4-Dihydroxyphenylacetaldehyde. Dopamine + H2O + Oxygen <=> 3,4-Dihydroxyphenylacetaldehyde + Ammonia + Hydrogen peroxide (R04300, EC 1.4.3.21). Catalysed by primary-amine oxidase: CICLE_v10004484mg, CICLE_v10006614mg, CICLE_v10018950mg, CICLE_v10019032mg, CICLE_v10030749mg, CICLE_v10004473mg, CICLE_v10004511mg, CICLE_v10006554mg.
3,4-Dihydroxyphenylethyleneglycol <=> 3,4-Dihydroxymandelaldehyde. 3,4-Dihydroxyphenylethyleneglycol + NAD+ <=> 3,4-Dihydroxymandelaldehyde + NADH + H+ (R04880, EC 1.1.1.1). Catalysed by alcohol dehydrogenase: CICLE_v10020629mg; S-(hydroxymethyl)glutathione dehydrogenase / alcohol dehydrogenase: CICLE_v10033469mg, CICLE_v10031855mg, CICLE_v10001457mg, CICLE_v10020620mg, CICLE_v10001399mg, CICLE_v10001446mg; alcohol dehydrogenase class-P: CICLE_v10020607mg, CICLE_v10001500mg, CICLE_v10004052mg.

Modules complete in this genome:
Tyrosine degradation, tyrosine => homogentisate (M00044)
